Pathway: Fructose and mannose metabolism - Neisseria arctica
KEGG pathway naw00051
Organism: Neisseria arctica (Prokaryotes > Bacteria > Betaproteobacteria > Neisseria)
Projected from a reference pathway through KEGG orthologs, so not all of it need apply to this organism.
Class: Metabolism > Carbohydrate metabolism

[Reactions]
- D-Mannose 6-phosphate <=> D-Mannose 1-phosphate (R01818, EC 5.4.2.8). Catalysed by phosphomannomutase / phosphoglucomutase: LVJ86_03570.
- D-Fructose => D-Fructose 6-phosphate. ATP + D-Fructose <=> ADP + D-Fructose 6-phosphate (R00760, EC 2.7.1.4). Catalysed by fructokinase: LVJ86_01930.
- D-Fructose 1,6-bisphosphate => D-Fructose 6-phosphate. D-Fructose 1,6-bisphosphate + H2O <=> D-Fructose 6-phosphate + Orthophosphate (R00762, EC 3.1.3.11). Catalysed by fructose-1,6-bisphosphatase I: LVJ86_04665.
- D-Fructose 1,6-bisphosphate <=> D-Glyceraldehyde 3-phosphate. D-Fructose 1,6-bisphosphate <=> Glycerone phosphate + D-Glyceraldehyde 3-phosphate (R01068, EC 4.1.2.13). Catalysed by fructose-bisphosphate aldolase, class II: fba (LVJ86_09690).
- D-Glyceraldehyde 3-phosphate <=> Glycerone phosphate (R01015, EC 5.3.1.1). Catalysed by triosephosphate isomerase (TIM): tpiA (LVJ86_09010).
- D-Fructose 1-phosphate <=> Glycerone phosphate + D-Glyceraldehyde (R02568, EC 4.1.2.13). Catalysed by fructose-bisphosphate aldolase, class II: fba.
- D-Mannose => D-Mannose 6-phosphate. Protein N(pi)-phospho-L-histidine + D-Mannose <=> Protein histidine + D-Mannose 6-phosphate (R02630, EC 2.7.1.191). Catalysed by mannose PTS system EIIA component: LVJ86_01670.
